L-tryptophan biosynthesis in Xenorhabdus nematophila ATCC 19061

Class: Amino-acid biosynthesis. Proteins placed by automatic annotation (unreviewed entries).

Sub-pathway: L-tryptophan from chorismate
Step 1 of 5: anthranilate synthase (EC 4.1.3.27). Genes: trpE (XNC1_2433, D3VGQ6)
  chorismate + L-glutamine = anthranilate + pyruvate + L-glutamate + H(+) [RHEA:21732]
Step 2 of 5: anthranilate phosphoribosyltransferase (EC 2.4.2.18). Genes: trpD (XNC1_2435, D3VGQ8)
  N-(5-phospho-beta-D-ribosyl)anthranilate + diphosphate = 5-phospho-alpha-D-ribose 1-diphosphate + anthranilate [RHEA:11768]
Step 4 of 5: indole-3-glycerol-phosphate synthase (EC 4.1.1.48); phosphoribosylanthranilate isomerase (EC 5.3.1.24). Genes: trpC (XNC1_2436, D3VGQ9)
  1-(2-carboxyphenylamino)-1-deoxy-D-ribulose 5-phosphate + H(+) = (1S,2R)-1-C-(indol-3-yl)glycerol 3-phosphate + CO2 + H2O [RHEA:23476]
  N-(5-phospho-beta-D-ribosyl)anthranilate = 1-(2-carboxyphenylamino)-1-deoxy-D-ribulose 5-phosphate [RHEA:21540]
Step 5 of 5: tryptophan synthase (EC 4.2.1.20). Genes: trpB (XNC1_2437, D3VGR0), trpA (XNC1_2438, D3VGR1)
  (1S,2R)-1-C-(indol-3-yl)glycerol 3-phosphate + L-serine = D-glyceraldehyde 3-phosphate + L-tryptophan + H2O [RHEA:10532]
